Regulon: orange1.1g020124m.g targets
Species: Citrus sinensis
Database: PlantRegMap
Method: promoter scan with the factor's binding motif, no further support

Genes with the motif in their promoter (176):
orange1.1g000163m.g, orange1.1g000624m.g, orange1.1g001057m.g, orange1.1g001468m.g, orange1.1g001526m.g, orange1.1g001620m.g, orange1.1g001823m.g, orange1.1g001917m.g, orange1.1g002259m.g, orange1.1g002602m.g, orange1.1g003203m.g, orange1.1g003206m.g, orange1.1g003362m.g, orange1.1g003898m.g, orange1.1g003955m.g, orange1.1g005102m.g, orange1.1g005465m.g, orange1.1g005950m.g, orange1.1g006068m.g, orange1.1g006415m.g, orange1.1g006897m.g, orange1.1g007159m.g, orange1.1g008016m.g, orange1.1g008029m.g, orange1.1g008312m.g,
orange1.1g008424m.g, orange1.1g008575m.g, orange1.1g008703m.g, orange1.1g008826m.g, orange1.1g008882m.g, orange1.1g009526m.g, orange1.1g009645m.g, orange1.1g009648m.g, orange1.1g009775m.g, orange1.1g009966m.g, orange1.1g009992m.g, orange1.1g010171m.g, orange1.1g010190m.g, orange1.1g010332m.g, orange1.1g010604m.g, orange1.1g010944m.g, orange1.1g011138m.g, orange1.1g011146m.g, orange1.1g011508m.g, orange1.1g011644m.g, orange1.1g011826m.g, orange1.1g013446m.g, orange1.1g013927m.g, orange1.1g014598m.g, orange1.1g015688m.g,
orange1.1g016045m.g, orange1.1g016157m.g, orange1.1g016339m.g, orange1.1g016353m.g, orange1.1g016585m.g, orange1.1g017440m.g, orange1.1g018790m.g, orange1.1g018802m.g, orange1.1g019345m.g, orange1.1g019644m.g, orange1.1g020172m.g, orange1.1g020255m.g, orange1.1g020291m.g, orange1.1g020553m.g, orange1.1g020938m.g, orange1.1g021082m.g, orange1.1g021113m.g, orange1.1g021587m.g, orange1.1g021800m.g, orange1.1g022286m.g, orange1.1g022464m.g, orange1.1g022485m.g, orange1.1g022763m.g, orange1.1g023210m.g, orange1.1g023740m.g,
orange1.1g023898m.g, orange1.1g025038m.g, orange1.1g026145m.g, orange1.1g027157m.g, orange1.1g027803m.g, orange1.1g028217m.g, orange1.1g028342m.g, orange1.1g028801m.g, orange1.1g029016m.g, orange1.1g029397m.g, orange1.1g029890m.g, orange1.1g030198m.g, orange1.1g030357m.g, orange1.1g030757m.g, orange1.1g031851m.g, orange1.1g031955m.g, orange1.1g032193m.g, orange1.1g032422m.g, orange1.1g033043m.g, orange1.1g033386m.g, orange1.1g033455m.g, orange1.1g033886m.g, orange1.1g033931m.g, orange1.1g034387m.g, orange1.1g035397m.g,
orange1.1g035405m.g, orange1.1g035791m.g, orange1.1g036160m.g, orange1.1g036312m.g, orange1.1g036732m.g, orange1.1g037191m.g, orange1.1g037277m.g, orange1.1g037503m.g, orange1.1g037679m.g, orange1.1g037871m.g, orange1.1g038233m.g, orange1.1g038377m.g, orange1.1g038661m.g, orange1.1g039088m.g, orange1.1g039222m.g, orange1.1g039378m.g, orange1.1g039432m.g, orange1.1g039577m.g, orange1.1g039596m.g, orange1.1g039626m.g, orange1.1g039720m.g, orange1.1g039923m.g, orange1.1g040324m.g, orange1.1g040446m.g, orange1.1g040556m.g,
orange1.1g040664m.g, orange1.1g040734m.g, orange1.1g040744m.g, orange1.1g040884m.g, orange1.1g040887m.g, orange1.1g040988m.g, orange1.1g041089m.g, orange1.1g041353m.g, orange1.1g041527m.g, orange1.1g041588m.g, orange1.1g041826m.g, orange1.1g041838m.g, orange1.1g041852m.g, orange1.1g041937m.g, orange1.1g042443m.g, orange1.1g042453m.g, orange1.1g042646m.g, orange1.1g042862m.g, orange1.1g042990m.g, orange1.1g043101m.g, orange1.1g043517m.g, orange1.1g043541m.g, orange1.1g043646m.g, orange1.1g043668m.g, orange1.1g043825m.g,
orange1.1g044119m.g, orange1.1g044390m.g, orange1.1g044553m.g, orange1.1g044897m.g, orange1.1g044962m.g, orange1.1g044989m.g, orange1.1g045101m.g, orange1.1g045342m.g, orange1.1g045386m.g, orange1.1g045396m.g, orange1.1g045456m.g, orange1.1g045786m.g, orange1.1g045844m.g, orange1.1g046207m.g, orange1.1g046222m.g, orange1.1g046343m.g, orange1.1g046389m.g, orange1.1g046498m.g, orange1.1g046524m.g, orange1.1g046554m.g, orange1.1g047111m.g, orange1.1g047166m.g, orange1.1g047395m.g, orange1.1g047506m.g, orange1.1g047629m.g,
orange1.1g047719m.g
